PRDM11
Organism: Homo sapiens
Evidence: text mining, prediction, high-throughput screens or automatic expansion of pathway diagrams; not curated as such by hand
Identifier: Q9NQV5
Protein name: PR domain-containing protein 11

Text-mined or predicted regulation:
- Transcription factors without a cited paper, each regulates transcription of PRDM11: BHLHE22, CTCFL, E2F5, FLI1, GABPA, LYL1, MAX, MAZ, NFE2, REST, SMAD1, SNAI2, SPIB, TFAP2A, TP63, YY1, ZNF750 [ReMap, DoRothEA confidence D]; CEBPA, EGR1, ESR1, ETS1, FOS, FOXA1, FOXP1, HNF4A, TAL1 [PAZAR, DoRothEA confidence D]; CTCF, TFAP2C [PAZAR, ReMap, DoRothEA confidence B]; NFYB [ARACNe-GTEx, ReMap, DoRothEA confidence C]; STAT1 [HOCOMOCO, PAZAR, DoRothEA confidence C]; ZNF143 [JASPAR, ReMap, DoRothEA confidence C]

Intercellular roles and location: intracellular